Protein homeostasis > ubiquitin-proteasome system > N-degron pathways > Ac/N-degron pathway
Durio zibethinus, MapMan bin assignment (PLAZA 5.0)

Identifier: 19.2.1.1
Parent bin: Protein homeostasis > ubiquitin-proteasome system > N-degron pathways
Child terms with annotated genes: Protein homeostasis > ubiquitin-proteasome system > N-degron pathways > Ac/N-degron pathway > Doa10 E3 ubiquitin ligase complex (9)

Protein homeostasis > ubiquitin-proteasome system > N-degron pathways > Ac/N-degron pathway > Doa10 E3 ubiquitin ligase complex (9):
Duzib248G1549, Duzib192G0575, Duzib132G0131, Duzib212G0357, Duzib160G0016, Duzib052G0365, Duzib235G0145, Duzib151G0474, Duzib052G1178
